# Flagellar assembly - Bradyrhizobium oligotrophicum
KEGG pathway aol02040
Organism: Bradyrhizobium oligotrophicum (Prokaryotes > Bacteria > Alphaproteobacteria > Bradyrhizobium)
Genes are placed on KEGG's reference pathway by orthology. The organism may not use every step.
Class: Cellular Processes > Cell motility

## Genes
* fliE (S58_26620): flagellar hook-basal body complex protein FliE [K02408]
* S58_60760: flagellar basal body M-ring protein [K02409]
* S58_60770: flagellar motor switch protein FliG [K02410]
* S58_60780: putative protein involved in flagellar synthesis [K02411]
* S58_17270: flagellum-specific ATP synthase [K02412; EC 7.4.2.8]
* S58_17280: flagelar FliJ protein [K02413]
* S58_60730: flagellar hook length determination protein [K02414]
* fliL (S58_26500): flagellar basal body-associated protein FliL [K02415]
* fliM (S58_26510): flagellar motor switch protein FliM [K02416]
* S58_31340: conserved hypothetical protein [K02417]
* S58_60790: flagellar motor switch protein [K02417]
* S58_26590: hypothetical protein [K02418]
* fliP (S58_26580): flagellar transport protein FliP [K02419]
* fliQ (S58_26630): flagellar biosynthetic protein FliQ [K02420]
* fliR (S58_26640): flagellar biosynthesis protein FliR [K02421]
* S58_17320: Flagellar biosynthesis protein FlhA [K02400]
* flhB (S58_26650): flagellar biosynthetic protein FlhB [K02401]
* flgA (S58_26470): putative flagellar protein FlgA [K02386]
* flgB (S58_26600): flagellar basal-body rod protein FlgB [K02387]
* S58_09800: putative flagellar basal-body rod protein FlgC [K02388]
* flgC (S58_26610): flagellar basal-body rod protein FlgC [K02388]
* FlgD (S58_28030): basal-body rod modification protein FlgD [K02389]
* S58_60740: flagellar basal-body rod modification protein FlgD [K02389]
* flgE (S58_26200): putative Flagellar hook protein FlgE [K02390]
* flgE (S58_28040): flagellar hook protein FlgE [K02390]
* S58_26490: putative flagellar basal-body rod protein [K02391]
* flgG (S58_26480): flagellar basal-body rod protein FlgG [K02392]
* S58_26460: flagellar basal body L-ring protein [K02393]
* flgA (S58_26360): flagellar basal body P-ring biosynthesis protein FlgA [K02394]
* S58_26350: conserved hypothetical protein [K02395]
* flgK (S58_26210): flagellar hook-associated protein FlgK [K02396]
* flgK (S58_28070): putative flagellar hook-associated protein 1, FlgK protein [K02396]
* S58_26220: conserved hypothetical protein [K02397]
* FlgL (S58_28080): putative flagellar hook-associated protein 3, HAP3, flgL protein [K02397]
* S58_04900: hypothetical protein [K02406]
* S58_26270: hypothetical protein [K02406]
* S58_26290: hypothetical protein [K02406]
* S58_26300: putative flagellin protein, C-terminus [K02406]
* S58_27980: putative flagellin [K02406]
* fliD (S58_27990): flagellar hook-associated proteinFliD [K02407]
* fliS (S58_28000): putative flagellar protein FliS [K02422]
* motA (S58_29870): chemotaxis protein MotA [K02556]
* motB (S58_29880): chemotaxis protein MotB [K02557]
* S58_13820: sigma D (sigma 70) factor of RNA polymerase [K03086]
* S58_01220: RNA polymerase factor sigma-54 [K03092]
* S58_60800: two-component flagellar sigma 54 dependent transcriptional regulator, Fis family [K10943]
